Amino sugar and nucleotide sugar metabolism - Weeksella virosa
KEGG pathway wvi00520
Organism: Weeksella virosa (Prokaryotes > Bacteria > Bacteroidota > Weeksella)
Genes are placed on KEGG's reference pathway by orthology. The organism may not use every step.
Class: Metabolism > Glycan biosynthesis and metabolism

## GDP-Man biosynthesis, Fru-6P => GDP-Man (module M01000, complete in this genome)
Step 1: D-Fructose 6-phosphate <=> D-Mannose 6-phosphate. D-Mannose 6-phosphate <=> D-Fructose 6-phosphate (R00772, EC 5.3.1.8). Catalysed by mannose-6-phosphate isomerase: Weevi_0965.
Step 2: D-Mannose 6-phosphate <=> D-Mannose 1-phosphate (R01818, EC 5.4.2.8). Catalysed by phosphomannomutase: Weevi_0589.
Step 3: D-Mannose 1-phosphate <=> GDP-mannose. GTP + D-Mannose 1-phosphate <=> Diphosphate + GDP-mannose (R00885, EC 2.7.7.13). Catalysed by mannose-1-phosphate guanylyltransferase: Weevi_1896; mannose-1-phosphate guanylyltransferase: Weevi_1230.

## UDP-GlcA/GalA biosynthesis, UDP-Glc => UDP-GlcA => UDP-GalA (module M00999, complete in this genome)
Step 1: UDP-glucose => UDP-glucuronate. UDP-glucose + H2O + 2 NAD+ <=> UDP-glucuronate + 2 NADH + 2 H+ (R00286, EC 1.1.1.22). Catalysed by UDPglucose 6-dehydrogenase: Weevi_0961.
Step 2: UDP-glucuronate <=> UDP-D-galacturonate (R01385, EC 5.1.3.6). Catalysed by UDP-glucuronate 4-epimerase: Weevi_0960.

## UDP-MurNAc biosynthesis, Fru-6P => UDP-MurNAc (module M00995, partly present)
Step 1: D-Fructose 6-phosphate => D-Glucosamine 6-phosphate. L-Glutamine + D-Fructose 6-phosphate <=> L-Glutamate + D-Glucosamine 6-phosphate (R00768, EC 2.6.1.16). Catalysed by glutamine---fructose-6-phosphate transaminase (isomerizing): Weevi_0979.
Step 2: D-Glucosamine 6-phosphate <=> alpha-D-Glucosamine 1-phosphate. Reaction R02060. No gene is listed for this step.
Step 3: alpha-D-Glucosamine 1-phosphate => N-Acetyl-alpha-D-glucosamine 1-phosphate. Reaction R05332. No gene is listed for this step.
Step 4: N-Acetyl-alpha-D-glucosamine 1-phosphate => UDP-N-acetyl-alpha-D-glucosamine. Reaction R00416. No gene is listed for this step.
Step 5: UDP-N-acetyl-alpha-D-glucosamine => UDP-N-acetyl-3-(1-carboxyvinyl)-D-glucosamine. Phosphoenolpyruvate + UDP-N-acetyl-alpha-D-glucosamine <=> UDP-N-acetyl-3-(1-carboxyvinyl)-D-glucosamine + Orthophosphate (R00660, EC 2.5.1.7). Catalysed by UDP-N-acetylglucosamine 1-carboxyvinyltransferase: Weevi_0200.
Step 6: UDP-N-acetyl-3-(1-carboxyvinyl)-D-glucosamine => UDP-N-acetylmuramate. UDP-N-acetylmuramate + NAD+ <=> UDP-N-acetyl-3-(1-carboxyvinyl)-D-glucosamine + NADH + H+ (R03191, EC 1.3.1.98). Catalysed by UDP-N-acetylmuramate dehydrogenase: Weevi_1693. Alternatively: UDP-N-acetylmuramate + NADP+ <=> UDP-N-acetyl-3-(1-carboxyvinyl)-D-glucosamine + NADPH + H+ (R03192, EC 1.3.1.98). Catalysed by UDP-N-acetylmuramate dehydrogenase: Weevi_1693.

## Further reactions
- 1,6-Anhydro-N-acetyl-beta-muramate => N-Acetylmuramic acid 6-phosphate. ATP + 1,6-Anhydro-N-acetyl-beta-muramate + H2O <=> ADP + N-Acetylmuramic acid 6-phosphate (R12755, EC 2.7.1.170). Catalysed by anhydro-N-acetylmuramic acid kinase: Weevi_1304.
- alpha-D-Glucose 6-phosphate <=> D-Glucose 1-phosphate. D-Glucose 1-phosphate <=> alpha-D-Glucose 6-phosphate (R00959, EC 5.4.2.2). Catalysed by phosphoglucomutase: Weevi_0576.
- UDP-glucose <=> UDP-alpha-D-galactose (R00291, EC 5.1.3.2). Catalysed by UDP-glucose 4-epimerase: Weevi_0515.
- UDP-N-acetyl-alpha-D-glucosamine <=> UDP-N-acetyl-D-galactosamine (R00418, EC 5.1.3.7). Catalysed by UDP-N-acetylglucosamine/UDP-N-acetyl-alpha-D-glucosaminouronate 4-epimerase: Weevi_0963.
- UDP-N-acetyl-alpha-D-glucosamine <=> UDP-N-acetyl-D-mannosamine (R00420, EC 5.1.3.14). Catalysed by UDP-N-acetylglucosamine 2-epimerase (non-hydrolysing): Weevi_0613.
- Chitobiose => N-Acetyl-D-glucosamine. Chitobiose + H2O <=> 2 N-Acetyl-D-glucosamine (R00022, EC 3.2.1.52). Catalysed by beta-N-acetylhexosaminidase: Weevi_1704.
- alpha-D-Glucose 6-phosphate <=> beta-D-Fructose 6-phosphate (R02740, EC 5.3.1.9). Catalysed by glucose-6-phosphate isomerase: Weevi_0849.
- alpha-D-Glucose 6-phosphate <=> D-Fructose 6-phosphate (R13199, EC 5.3.1.9). Catalysed by glucose-6-phosphate isomerase: Weevi_0849.

## Other genes on the map
- Weevi_1284: oxidoreductase domain protein [K13020; EC 1.1.1.335]
- Weevi_0516: DegT/DnrJ/EryC1/StrS aminotransferase [K13017; EC 2.6.1.98]
- Weevi_0962: nucleotide sugar dehydrogenase [K02474; EC 1.1.1.136, 1.1.1.-]

## Modules complete in this genome
- UDP-GlcA/GalA biosynthesis, UDP-Glc => UDP-GlcA => UDP-GalA (M00999)
- GDP-Man biosynthesis, Fru-6P => GDP-Man (M01000)
